Phospholipid biosynthesis in Aquihabitans G128

Genome GCF_019048865.1 (Actinomycetota); 6 of 8 orthologous groups present.

- PlsC, 1-acyl-sn-glycerol-3-phosphate acyltransferase (COG0204; EC 2.3.1.51): KSP35_RS03000 (WP_216998809.1, 293 aa), KSP35_RS04130 (WP_216999174.1, 231 aa), KSP35_RS04930 (WP_254126994.1, 472 aa), KSP35_RS22500 (WP_216997997.1, 299 aa), KSP35_RS25180 (WP_216998676.1, 323 aa)
- CdsA, CDP-diglyceride synthetase (COG0575; EC 2.7.7.41): KSP35_RS07370 (WP_217000459.1, 549 aa)
- Cls, Phosphatidylserine/phosphatidylglycerophosphate/cardiolipin synthase (COG1502; EC 2.7.8.8): KSP35_RS17550 (WP_216997093.1, 543 aa)
- Psd, Phosphatidylserine decarboxylase (COG0688; EC 4.1.1.65): KSP35_RS09955 (WP_217001388.1, 226 aa)
- PgsA, Phosphatidylglycerophosphate synthase (COG0558; EC 2.7.8.5): KSP35_RS03020 (WP_216998815.1, 235 aa), KSP35_RS04010 (WP_254126976.1, 213 aa), KSP35_RS06860 (WP_217000260.1, 206 aa)
- PgpB, Membrane-associated phospholipid phosphatase (COG0671; EC 3.1.3.27): KSP35_RS01100 (WP_217002044.1, 85 aa), KSP35_RS01805 (WP_216998541.1, 208 aa), KSP35_RS15395 (WP_216996706.1, 238 aa)
Not found in this genome: PlsB (COG2937), PgpA (COG1267)
